# Oxidative phosphorylation - Burkholderia lata
KEGG pathway bur00190
Organism: Burkholderia lata (Prokaryotes > Bacteria > Betaproteobacteria > Burkholderia)
Projected from a reference pathway through KEGG orthologs, so not all of it need apply to this organism.
Class: Metabolism > Energy metabolism

Reactions
* Succinate + Quinone => Fumarate + Hydroquinone. Quinone + Succinate <=> Hydroquinone + Fumarate (R02164, EC 1.3.5.1). Catalysed by succinate dehydrogenase flavoprotein subunit: Bcep18194_B2150; succinate dehydrogenase iron-sulfur subunit: Bcep18194_B2149; succinate dehydrogenase cytochrome b subunit: Bcep18194_B2152; succinate dehydrogenase membrane anchor subunit: Bcep18194_B2151.
* Ubiquinone + NADH + H+ => Ubiquinol + NAD+. Ubiquinone + NADH + H+ + 4 H+ <=> Ubiquinol + NAD+ + 4 H+ (R11945, EC 7.1.1.2). Catalysed by NADH-quinone oxidoreductase subunit A: Bcep18194_A5577; NADH-quinone oxidoreductase subunit B: Bcep18194_A5576; NADH-quinone oxidoreductase subunit C: Bcep18194_A5575; NADH-quinone oxidoreductase subunit D: Bcep18194_A5574; NADH-quinone oxidoreductase subunit E: Bcep18194_A5573; NADH-quinone oxidoreductase subunit F: Bcep18194_A5572; NADH-quinone oxidoreductase subunit G: Bcep18194_A5571; NADH-quinone oxidoreductase subunit H: Bcep18194_A5570; NADH-quinone oxidoreductase subunit I: Bcep18194_A5569; NADH-quinone oxidoreductase subunit J: Bcep18194_A5568; NADH-quinone oxidoreductase subunit K: Bcep18194_A5567; NADH-quinone oxidoreductase subunit L: Bcep18194_A5566; NADH-quinone oxidoreductase subunit M: Bcep18194_A5565, Bcep18194_A5377; NADH-quinone oxidoreductase subunit N: Bcep18194_A5564.

Other genes on the map
* Bcep18194_B0999: FAD-dependent pyridine nucleotide-disulfide oxidoreductase [K03885; EC 1.6.5.9]
* Bcep18194_B2217: NADH dehydrogenase [K03885; EC 1.6.5.9]
* Bcep18194_B2936: FAD-dependent pyridine nucleotide-disulfide oxidoreductase [K03885; EC 1.6.5.9]
* Bcep18194_B2984: NADH dehydrogenase, FAD-containing subunit [K03885; EC 1.6.5.9]
* Bcep18194_A3539: Ubiquinol-cytochrome c reductase, iron-sulfur subunit [K00411; EC 7.1.1.8]
* Bcep18194_A3540: Cytochrome b/b6-like protein [K00412]
* Bcep18194_A3541: Cytochrome c1 [K00413]
* Bcep18194_A6167: Protoheme IX farnesyltransferase [K02257; EC 2.5.1.141]
* Bcep18194_A5373: cytochrome bo3 quinol oxidase subunit 4 [K02300]
* Bcep18194_C7358: small integral membrane protein [K02277; EC 7.1.1.9]
* Bcep18194_A6172: Cytochrome c oxidase, subunit III [K02276; EC 7.1.1.9]
* Bcep18194_C7360: Heme/copper-type cytochrome/quinol oxidase subunit 3-like protein [K02276; EC 7.1.1.9]
* Bcep18194_C7359: Heme/copper-type cytochrome/quinol oxidase subunit 3-like protein [K02276; EC 7.1.1.9]
* Bcep18194_A6175: Cytochrome-c oxidase [K02274; EC 7.1.1.9]
* Bcep18194_B1403: Cytochrome c oxidase, subunit I [K02274; EC 7.1.1.9]
* Bcep18194_C7361: Cytochrome-c oxidase [K02274; EC 7.1.1.9]
* Bcep18194_A6176: Cytochrome c oxidase, subunit II [K02275; EC 7.1.1.9]
* Bcep18194_C7362: Cytochrome c oxidase, subunit II [K02275; EC 7.1.1.9]
* Bcep18194_B1402: Cytochrome c oxidase, subunit II [K02275; EC 7.1.1.9]
* Bcep18194_A6174: Cytochrome c oxidase assembly protein CtaG/Cox11 [K02258]
* Bcep18194_A6168: Cytochrome oxidase assembly [K02259; EC 1.17.99.9]
* Bcep18194_A5374: cytochrome bo3 quinol oxidase subunit 3 [K02299]
* Bcep18194_A5375: cytochrome bo3 quinol oxidase subunit 1 apoprotein [K02298; EC 7.1.1.3]
* Bcep18194_A5376: cytochrome bo3 quinol oxidase subunit 2 [K02297; EC 7.1.1.3]
* Bcep18194_C6968: cytochrome bd quinol oxidase subunit 1 apoprotein [K00425; EC 7.1.1.7]
* Bcep18194_C6552: cytochrome bd quinol oxidase subunit 1 apoprotein [K00425; EC 7.1.1.7]
* Bcep18194_A6147: cytochrome bd quinol oxidase subunit 1 apoprotein [K00425; EC 7.1.1.7]
* Bcep18194_B0175: cytochrome bd quinol oxidase subunit 1 apoprotein [K00425; EC 7.1.1.7]
* Bcep18194_B0174: cytochrome bd quinol oxidase subunit 2 apoprotein [K00426; EC 7.1.1.7]
* Bcep18194_C6969: cytochrome bd quinol oxidase subunit 2 apoprotein [K00426; EC 7.1.1.7]
* Bcep18194_A6148: cytochrome bd quinol oxidase subunit 2 apoprotein [K00426; EC 7.1.1.7]
* Bcep18194_C6551: cytochrome bd quinol oxidase subunit 2 apoprotein [K00426; EC 7.1.1.7]
* Bcep18194_A5014: Cyd operon protein YbgT [K00424; EC 7.1.1.7]
* Bcep18194_A6149: Cyd operon protein YbgT [K00424; EC 7.1.1.7]
* Bcep18194_A3394: Cytochrome c, class I [K08738]
* Bcep18194_A5794: Cytochrome c, class I [K08738]
* Bcep18194_C7662: Cytochrome c, class I [K08738]
* Bcep18194_A3286: ATP synthase F1 subcomplex alpha subunit [K02111; EC 7.1.2.2, 7.2.2.1]
* Bcep18194_A3288: ATP synthase F1 subcomplex beta subunit [K02112; EC 7.1.2.2, 7.2.2.1]
* Bcep18194_A3287: ATP synthase F1 subcomplex gamma subunit [K02115]
* Bcep18194_A3285: ATP synthase F1 subcomplex delta subunit [K02113]
* Bcep18194_A3289: ATP synthase F1 subcomplex epsilon subunit [K02114]
* Bcep18194_A3282: H+-transporting two-sector ATPase, A subunit [K02108]
* Bcep18194_A3284: ATP synthase F0 subcomplex B subunit [K02109]
* Bcep18194_A3283: ATP synthase F0, C subunit [K02110]
* Bcep18194_A5744: Inorganic diphosphatase [K01507; EC 3.6.1.1]
* Bcep18194_A4450: Polyphosphate kinase [K00937; EC 2.7.4.1]
* Bcep18194_B1834: protein of unknown function DUF344 [K22468; EC 2.7.4.34]

Modules complete in this genome
* Cytochrome bd ubiquinol oxidase (M00153)
* NADH:quinone oxidoreductase, prokaryotes (M00144)
* Succinate dehydrogenase, prokaryotes (M00149)
* Cytochrome bc1 complex respiratory unit (M00151)
* Cytochrome c oxidase, prokaryotes (M00155)
* Cytochrome o ubiquinol oxidase (M00417)
* F-type ATPase, prokaryotes and chloroplasts (M00157)
